# beta-Alanine metabolism - Deefgea piscis
KEGG pathway dee00410
Organism: Deefgea piscis (Prokaryotes > Bacteria > Betaproteobacteria > Deefgea)
Genes are placed on KEGG's reference pathway by orthology. The organism may not use every step.
Class: Metabolism > Metabolism of other amino acids

Reactions
* beta-Alanine <=> 3-Oxopropanoate. beta-Alanine + 2-Oxoglutarate <=> 3-Oxopropanoate + L-Glutamate (R00908, EC 2.6.1.19). Catalysed by 4-aminobutyrate aminotransferase: gabT (HQN60_08705).
* beta-Alanine => Pantothenate. ATP + (R)-Pantoate + beta-Alanine <=> AMP + Diphosphate + Pantothenate (R02473, EC 6.3.2.1). Catalysed by pantoate--beta-alanine ligase: HQN60_09850.
* L-Aspartate => beta-Alanine. L-Aspartate <=> beta-Alanine + CO2 (R00489, EC 4.1.1.11, 4.1.1.15). Catalysed by aspartate 1-decarboxylase: HQN60_04210; glutamate decarboxylase: HQN60_09825.
